Organism: Psychrobacillus lasiicapitis. Proteins placed by automatic annotation (unreviewed entries).

Sub-pathway: 2-amino-4-hydroxy-6-hydroxymethyl-7,8-dihydropteridine diphosphate from 7,8-dihydroneopterin triphosphate
Step 3 of 4: dihydroneopterin aldolase (EC 4.1.2.25). Genes: folB (FG382_21720, A0A544ST24)
  7,8-dihydroneopterin = 6-hydroxymethyl-7,8-dihydropterin + glycolaldehyde [RHEA:10540]
Step 4 of 4: 2-amino-4-hydroxy-6-hydroxymethyldihydropteridine diphosphokinase (EC 2.7.6.3). Genes: folK (FG382_21725, A0A544SSX9)
  6-hydroxymethyl-7,8-dihydropterin + ATP = (7,8-dihydropterin-6-yl)methyl diphosphate + AMP + H(+) [RHEA:11412]

Sub-pathway: 7,8-dihydrofolate from 2-amino-4-hydroxy-6-hydroxymethyl-7,8-dihydropteridine diphosphate and 4-aminobenzoate
Step 1 of 2: dihydropteroate synthase (EC 2.5.1.15). Genes: folP (FG382_21715, A0A544SSZ7)
  (7,8-dihydropterin-6-yl)methyl diphosphate + 4-aminobenzoate = 7,8-dihydropteroate + diphosphate [RHEA:19949]

Sub-pathway: 5,6,7,8-tetrahydrofolate from 7,8-dihydrofolate
Step 1 of 1: dihydrofolate reductase (EC 1.5.1.3). Genes: FG382_01255 (A0A544TH77)
  (6S)-5,6,7,8-tetrahydrofolate + NADP(+) = 7,8-dihydrofolate + NADPH + H(+) [RHEA:15009]

Pathway: tetrahydrofolate biosynthesis (cofactor biosynthesis) in Psychrobacillus lasiicapitis.
